(R)-mevalonate biosynthesis in Pseudo-nitzschia multistriata

Class: Metabolic intermediate biosynthesis. Proteins placed by automatic annotation (unreviewed entries).

Sub-pathway: (R)-mevalonate from acetyl-CoA
Step 2 of 3: hydroxymethylglutaryl-CoA synthase (EC 2.3.3.10). Genes: PSNMU_V1.4_AUG-EV-PASAV3_0074300 (A0A448ZF00)
  acetoacetyl-CoA + acetyl-CoA + H2O = (3S)-3-hydroxy-3-methylglutaryl-CoA + CoA + H(+) [RHEA:10188]
